L-arginine biosynthesis in Colletotrichum higginsianum IMI 349063

Class: Amino-acid biosynthesis. Proteins placed by automatic annotation (unreviewed entries).

Sub-pathway: L-arginine from L-ornithine and carbamoyl phosphate
Step 3 of 3: argininosuccinate lyase (EC 4.3.2.1). Genes: CH63R_11852 (A0A1B7XZH6)
  2-(N(omega)-L-arginino)succinate = fumarate + L-arginine [RHEA:24020]

Sub-pathway: N(2)-acetyl-L-ornithine from L-glutamate
Step 1 of 4: amino-acid N-acetyltransferase (EC 2.3.1.1). Genes: CH63R_04529 (A0A1B7YJI0)
  L-glutamate + acetyl-CoA = N-acetyl-L-glutamate + CoA + H(+) [RHEA:24292]
Step 1 of 4: amino-acid N-acetyltransferase (EC 2.3.1.1); glutamate N-acetyltransferase (EC 2.3.1.35). Genes: CH63R_04276 (H1W484)
  L-glutamate + acetyl-CoA = N-acetyl-L-glutamate + CoA + H(+) [RHEA:24292]
  N(2)-acetyl-L-ornithine + L-glutamate = N-acetyl-L-glutamate + L-ornithine [RHEA:15349]
Step 2 of 4: acetylglutamate kinase (EC 2.7.2.8). Genes: CH63R_07174 (A0A1B7Y8P0)
  N-acetyl-L-glutamate + ATP = N-acetyl-L-glutamyl 5-phosphate + ADP [RHEA:14629]

Not placed at a step:
Other members. Genes: CH63R_10768 (H1VKK6), CH63R_12491 (A0A1B7XUF1), CH63R_09289 (A0A1B7Y781), CH63R_06108 (A0A1B7YEC3)
